A KEGG organism pathway
Organism: Candidatus Mikella endobia (Prokaryotes > Bacteria > Enterobacteria > Mikella)
Derived from the reference map by orthology, which does not show that the pathway is active here.

Genes
hfq (PMARG_ME00067): RNA-binding protein Hfq [K03666]
trpE (PMARG_ME00136): Anthranilate synthase component 1 [K01657; EC 4.1.3.27]
trpGD (PMARG_ME00137): Bifunctional protein TrpGD [K01658; EC 4.1.3.27]
secG (PMARG_ME00042): Protein-export membrane protein SecG [K03075]
secY (PMARG_ME00085): Protein translocase subunit SecY [K03076]
secA (PMARG_ME00187): Protein translocase subunit SecA [K03070; EC 7.4.2.8]

The pathway described above: Quorum sensing - Candidatus Mikella endobia
KEGG pathway cmik02024
Class: Cellular Processes > Cellular community - prokaryotes
